Glutathione metabolism - Candidatus Cardinium hertigii
KEGG pathway cher00480
Organism: Candidatus Cardinium hertigii (Prokaryotes > Bacteria > Bacteroidota > Cardinium)
Genes are placed on KEGG's reference pathway by orthology. The organism may not use every step.
Class: Metabolism > Metabolism of other amino acids

[Reactions]
- Cys-Gly => Glycine + L-Cysteine. Cys-Gly + H2O <=> L-Cysteine + Glycine (R00899, EC 3.4.11.1). Catalysed by leucyl aminopeptidase: pepA (DK880_00520).
- R-S-Cysteinylglycine => S-Substituted L-cysteine + Glycine. R-S-Cysteinylglycine + H2O <=> S-Substituted L-cysteine + Glycine (R04951, EC 3.4.11.1). Catalysed by leucyl aminopeptidase: pepA.
